4 hydroxyphenylacetate catabolism in Demequina sediminicola NBRC 105855
Subsystem of EMBL GEMs Demequina sediminicola NBRC 105855, a genome-scale metabolic model of Demequina sediminicola NBRC 105855. It holds 6 reactions and 4 genes.
The model file names no subsystems; reactions are grouped by the subsystem or pathway that their identifiers have in BiGG, VMH, KEGG or MetaCyc, so a group may be only a fragment of its pathway.

reaction | equation | compartment | EC | gene rule | PMID
4 hydroxyphenylacetate 3 monooxygenase FADH2 | FADH2 + O2 + 4-Hydroxyphenylacetate → FAD + H2O + 3-4-Dihydroxyphenylacetate | cytosol | 1.14.14.9 | WP_062071104.1 | -
3 4 dihydroxyphenylacetate 2 3 dioxygenase | O2 + 3-4-Dihydroxyphenylacetate → H+ + 2-Hydroxy-5-carboxymethylmuconate-Semialdehyde | cytosol | 1.13.11.15 | - | -
4 carboxy 2 hydroxymuconate 6 semialdehyde dehydrogenase | H2O + NAD+ + 2-Hydroxy-5-carboxymethylmuconate-Semialdehyde → 2 H+ + NADH + 5-Carboxymethyl-2-hydroxymuconate | cytosol | 1.2.1.60 | - | -
5 carboxymethyl 2 hydroxymuconate delta isomerase | 5-Carboxymethyl-2-hydroxymuconate → 5-Carboxy-2-oxohept-3-enedioate | cytosol | 5.3.3.10 | - | -
5 carboxy 2 oxohept 3 enedioate decarboxylation | H+ + 5-Carboxy-2-oxohept-3-enedioate → CO2 + 2-Hydroxyhepta-2-4-dienedioate | cytosol | - | WP_062072597.1 | -
4 hydroxyphenylacetate 3 monooxygenase nadh | H+ + NADH + O2 + 4-Hydroxyphenylacetate → H2O + NAD+ + 3-4-Dihydroxyphenylacetate | cytosol | 1.14.14.9 | WP_062070836.1 or WP_062071104.1 or WP_062071926.1 | -